Arginine biosynthesis in Phyllobacterium zundukense Tri-48 RCAM 03910

Genome GCF_002764115.1 (Alphaproteobacteria); 12 of 12 orthologous groups present.

- ArgA, N-acetylglutamate synthase (COG1246; EC 2.3.1.1): BLM14_RS01680 (WP_237143435.1, 159 aa), BLM14_RS09995 (WP_099999220.1, 162 aa), BLM14_RS10290 (WP_099999275.1, 160 aa), BLM14_RS15475 (WP_100000217.1, 307 aa), BLM14_RS18105 (WP_100000664.1, 152 aa), BLM14_RS26650 (WP_100003094.1, 180 aa), BLM14_RS32310 (WP_237143763.1, 144 aa)
  L-glutamate + acetyl-CoA = N-acetyl-L-glutamate + CoA + H(+)
- ArgJ, Glutamate N-acetyltransferase (ornithine transacetylase) (COG1364; EC 2.3.1.1;EC 2.3.1.35): BLM14_RS02460 (WP_099997944.1, 413 aa)
  L-glutamate + acetyl-CoA = N-acetyl-L-glutamate + CoA + H(+); N(2)-acetyl-L-ornithine + L-glutamate = N-acetyl-L-glutamate + L-ornithine
- ArgB, N-acetylglutamate kinase (COG0548; EC 2.7.2.8): BLM14_RS16135 (WP_100000327.1, 297 aa)
  N-acetyl-L-glutamate + ATP = N-acetyl-L-glutamyl 5-phosphate + ADP
- ArgC, N-acetyl-gamma-glutamylphosphate reductase (COG0002; EC 1.2.1.38): BLM14_RS10865 (WP_099999374.1, 311 aa)
  N-acetyl-L-glutamate 5-semialdehyde + phosphate + NADP(+) = N-acetyl-L-glutamyl 5-phosphate + NADPH + H(+)
- ArgD, Acetylornithine aminotransferase (COG0160; EC 2.6.1.11): BLM14_RS26100 (WP_100003007.1, 423 aa), BLM14_RS27380 (WP_100003214.1, 442 aa)
  N(2)-acetyl-L-ornithine + 2-oxoglutarate = N-acetyl-L-glutamate 5-semialdehyde + L-glutamate
- ArgD, Acetylornithine aminotransferase (COG4992; EC 2.6.1.11;EC 2.6.1.17): BLM14_RS05410 (WP_237143465.1, 481 aa), BLM14_RS08185 (WP_100001103.1, 402 aa), BLM14_RS15230 (WP_100000175.1, 401 aa), BLM14_RS26460 (WP_100003063.1, 429 aa)
  N(2)-acetyl-L-ornithine + 2-oxoglutarate = N-acetyl-L-glutamate 5-semialdehyde + L-glutamate; N-succinyl-(2S,6S)-2,6-diaminopimelate + 2-oxoglutarate = (S)-2-succinylamino-6-oxoheptanedioate + L-glutamate
- ArgE, Acetylornithine deacetylase (COG0624; EC 3.5.1.16): BLM14_RS01300 (WP_237143432.1, 420 aa), BLM14_RS05680 (WP_099998492.1, 423 aa), BLM14_RS11920 (WP_099999558.1, 262 aa), BLM14_RS16095 (WP_100000320.1, 395 aa), BLM14_RS17050 (WP_100000484.1, 462 aa), BLM14_RS18120 (WP_100000667.1, 415 aa), BLM14_RS20990 (WP_100002173.1, 374 aa), BLM14_RS26165 (WP_100003020.1, 416 aa), BLM14_RS29950 (WP_100003716.1, 377 aa)
  N(2)-acetyl-L-ornithine + H2O = L-ornithine + acetate
- CarA, Carbamoylphosphate synthase small subunit (COG0505; EC 6.3.5.5): BLM14_RS04350 (WP_099998257.1, 417 aa)
  hydrogencarbonate + L-glutamine + 2 ATP + H2O = carbamoyl phosphate + L-glutamate + 2 ADP + phosphate + 2 H(+)
- CarB, Carbamoylphosphate synthase large subunit (COG0458; EC 6.3.5.5): BLM14_RS04310 (WP_099998249.1, 1161 aa)
  hydrogencarbonate + L-glutamine + 2 ATP + H2O = carbamoyl phosphate + L-glutamate + 2 ADP + phosphate + 2 H(+)
- ArgF, Ornithine carbamoyltransferase (COG0078; EC 2.1.3.3): BLM14_RS15225 (WP_100000174.1, 312 aa)
  carbamoyl phosphate + L-ornithine = L-citrulline + phosphate + H(+)
- ArgG, Argininosuccinate synthase (COG0137; EC 6.3.4.5): BLM14_RS19315 (WP_100000863.1, 407 aa)
  L-citrulline + L-aspartate + ATP = 2-(N(omega)-L-arginino)succinate + AMP + diphosphate + H(+)
- ArgH, Argininosuccinate lyase (COG0165; EC 4.3.2.1): BLM14_RS02240 (WP_099997905.1, 466 aa), BLM14_RS08750 (WP_099999013.1, 486 aa)
  2-(N(omega)-L-arginino)succinate = fumarate + L-arginine
